Sulfur Metabolism (Propanesulfonate) (PW434630)

Organism: Megasphaera elsdenii DSM 20460
Category: Metabolic
Propagated by homology from PW000924

Reactions among these elements
1. 2-Aminoacrylic acid => 2-iminopropanoate
2. 2-iminopropanoate + Water + Hydrogen Ion => Ammonium + Pyruvic acid
3. Adenosine triphosphate + Hydrogen Ion + Sulfate => Adenosine phosphosulfate + Pyrophosphate; catalyst: sulfate adenylyltransferase, Sulfate adenylyltransferase
4. O-Acetylserine + Hydrogen sulfide => Hydrogen Ion + Acetic acid + L-Cysteine; catalyst: cysteine synthase
5. O-Acetylserine => Hydrogen Ion + Acetic acid + L-Cysteine; catalyst: cysteine synthase

Proteins
Glutamate racemase; ABC transporter; Sulfate adenylyltransferase subunit 2; Reductase; Cysteine synthase; Sulfate transport system permease protein cysT; Uncharacterized protein; Pyruvate dehydrogenase

Genes in the diagram
MELS_2228, MELS_1714, MELS_1711, MELS_1718, MELS_0643

Compounds and other labels in the diagram
2-Aminoacrylic acid; 2-iminopropanoate; 3-(N-morpholino)propanesulfonate; 4Fe-4S; ABC Transporter; Acetic acid; Acetyl-CoA; Acetylhomoserine; Adenosine 3',5'-diphosphate; Adenosine diphosphate; Adenosine phosphosulfate; Adenosine triphosphate; Aminoacetaldehyde; Ammonium; Carbon dioxide; Cyanide; Flavin Mononucleotide; FMNH2; Hydrogen Ion; Hydrogen sulfide; L-Cysteine; Magnesium; NADP; NADPH; Nitrite; O-Acetylserine; oxidized thioredoxin ; Oxoglutaric acid; Oxygen; Phosphate; Phosphoadenosine phosphosulfate; Protein; Pyridoxal 5'-phosphate; Pyrophosphate; Pyruvic acid; reduced thioredoxin; Succinic acid; Sulfate; Sulfite; Taurine; Thiocyanate; Thiosulfate; Water; Betaine aldehyde

Summary
The sulfur metabolism pathway starts in three possible ways. The first is the uptake of sulfate through an active transport reaction via a sulfate transport system containing an ATP-binding protein which hydrolyses ATP. Sulfate is converted by the sulfate adenylyltransferase enzymatic complex to adenosine phosphosulfate through the addition of adenine from a molecule of ATP, along with one phosphate group. Adenosine phosphosulfate is further converted to phoaphoadenosine phosphosulfate through an ATP hydrolysis and dehydrogenation reaction by the adenylyl-sulfate kinase. Phoaphoadenosine phosphosulfate is finally dehydrogenated and converted to sulfite by phosphoadenosine phosphosulfate reductase. This reaction requires magnesium, and adenosine 3',5'-diphosphate is the bi-product. A thioredoxin is also oxidized. Sulfite can also be produced from the dehydrogenation of cyanide along with the conversion of thiosulfate to thiocyanate by the thiosulfate sulfurtransferase enzymatic complex. Sulfite next undergoes a series of reactions that lead to the production of pyruvic acid, which is a precursor for pathways such as gluconeogenesis. The first reaction in this series is the conversion of sulfite to hydrogen sulfide through hygrogenation and the deoxygenation of sulfite to form a water molecule. The reaction is catalyzed by the sulfite reductase [NADPH] flavoprotein alpha and beta components. Siroheme, 4Fe-4S, flavin mononucleotide, and FAD function as cofactors or prosthetic groups. Hydrogen sulfide next undergoes dehydrogenation in a reversible reaction to form L-Cysteine and acetic acid, via the cysteine synthase complex and the coenzyme pyridoxal 5'-phosphate. L-Cysteine is dehydrogenated and converted to 2-aminoacrylic acid (a bronsted acid) and hydrogen sulfide(which may be reused) by a larger enzymatic complex composed of cysteine synthase A/B, protein malY, cystathionine-β-lyase, and tryptophanase, along with the coenzyme pyridoxal 5'-phosphate. 2-aminoacrylic acid isomerizes to 2-iminopropanoate, which along with a water molecule and a hydrogen ion is lastly converted to pyruvic acid and ammonium in a spontaneous fashion. The second possible initial starting point for sulfur metabolism is the import of taurine(an alternate sulfur source) into the cytoplasm via the taurine ABC transporter complex. Taurine, oxoglutaric acid, and oxygen are converted to sulfite by the alpha-ketoglutarate-dependent taurine dioxygenase. Carbon dioxide, succinic acid, and aminoacetaldehyde are bi-products of this reaction. Sulfite next enters pyruvic acid synthesis as already described. The third variant of sulfur metabolism starts with the import of an alkyl sulfate, in this case 1-butanesulfonate, into the cytoplasm via an aliphatic sulfonate ABC transporter complex which hydrolyses ATP. 1-butanesulfonate is dehydrogenated and along with oxygen is converted to sulfite and betaine aldehyde by the FMNH2-dependent alkanesulfonate monooxygenase enzyme. Water and flavin mononucleotide(which is used in a subsequent reaction as a prosthetic group) are also produced. Sulfite is next converted to pyruvic acid by the process already described.